UDP-alpha-D-glucuronate biosynthesis in Lentibacillus persicus

Class: Nucleotide-sugar biosynthesis. Proteins placed by automatic annotation (unreviewed entries).

Sub-pathway: UDP-alpha-D-glucuronate from UDP-alpha-D-glucose
Step 1 of 1: UDP-glucose 6-dehydrogenase (EC 1.1.1.22). Genes: SAMN05216238_108123 (A0A1I1XW04)
  UDP-alpha-D-glucose + 2 NAD(+) + H2O = UDP-alpha-D-glucuronate + 2 NADH + 3 H(+) [RHEA:23596]
